One subsystem of Flavobacterium_frigidarium_S26_bc22_testmultiplegenomes (TheMEMOLab/SalmonMicrobialGenomeAtlas_SMGA), a genome-scale metabolic model of Flavobacterium frigidarium: 10 reactions and 10 genes.

reaction | equation | compartment | EC | gene rule | PMID
3,4-Dihydroxy-2-butanone-4-phosphate synthase | D-ribulose 5-phosphate(2-) => 3,4-dihydroxy-2-butanone 4-phosphate + Formate + H+ | cytosol | 4.1.99.12 | Flavobacterium_frigidarium_S26_bc22__testmultiplegenomes.RAST.CDS.3282 or Flavobacterium_frigidarium_S26_bc22__testmultiplegenomes.RAST.CDS.575 | -
riboflavin synthase | 4-(1-D-Ribitylamino)-5-aminouracil + 3,4-dihydroxy-2-butanone 4-phosphate => 6,7-Dimethyl-8-(1-D-ribityl)lumazine + 2 H2O + phosphate | cytosol | 2.5.1.78, 2.5.1.9 | Flavobacterium_frigidarium_S26_bc22__testmultiplegenomes.RAST.CDS.968 | -
riboflavin synthase | 2 6,7-Dimethyl-8-(1-D-ribityl)lumazine => 4-(1-D-Ribitylamino)-5-aminouracil + Riboflavin | cytosol | 2.5.1.9 | Flavobacterium_frigidarium_S26_bc22__testmultiplegenomes.RAST.CDS.1931 | -
Riboflavin Kinase | ATP + Riboflavin => ADP + FMN + H+ | cytosol | 2.7.1.26 | Flavobacterium_frigidarium_S26_bc22__testmultiplegenomes.RAST.CDS.1526 | -
FMN Adenylyltransferase | ATP + FMN + H+ => FAD + Diphosphate | cytosol | 2.7.7.2 | Flavobacterium_frigidarium_S26_bc22__testmultiplegenomes.RAST.CDS.1526 | -
GTP cyclohydrolase II | GTP + 3 H2O => 2,5-Diamino-6-hydroxy-4-(5-phosphoribosylamino)-pyrimidine + Formate + 2 H+ + Diphosphate | cytosol | - | Flavobacterium_frigidarium_S26_bc22__testmultiplegenomes.RAST.CDS.575 | -
diaminohydroxyphosphoribosylaminopyrimidine deaminase | 2,5-Diamino-6-hydroxy-4-(5-phosphoribosylamino)-pyrimidine + H2O + H+ => 5-Amino-6-(5-phosphoribosylamino)uracil + Ammonium | cytosol | - | Flavobacterium_frigidarium_S26_bc22__testmultiplegenomes.RAST.CDS.2436 | -
5-amino-6-(5-phosphoribosylamino)uracil reductase | 5-Amino-6-(5-phosphoribosylamino)uracil + H+ + NADPH => 5-Amino-6-(5-phosphoribitylamino)uracil + NADP+ | cytosol | 1.1.1.193 | Flavobacterium_frigidarium_S26_bc22__testmultiplegenomes.RAST.CDS.2436 | -
GTP diphosphokinase | ATP + GTP => AMP + Guanosine 3-diphosphate 5-triphosphate + H+ | cytosol | 2.7.6.5 | Flavobacterium_frigidarium_S26_bc22__testmultiplegenomes.RAST.CDS.2480 | -
5-Nucleotidase (dTMP) | H2O + NMN => phosphate + N-Ribosylnicotinamide | cytosol | 3.1.3.35, 3.1.3.5, 3.1.3.89 | (Flavobacterium_frigidarium_S26_bc22__testmultiplegenomes.RAST.CDS.2859 or Flavobacterium_frigidarium_S26_bc22__testmultiplegenomes.RAST.CDS.2860) or Flavobacterium_frigidarium_S26_bc22__testmultiplegenomes.RAST.CDS.1272 | -

Subsystem: Vitamin B2 metabolism